AGORA2 Bifidobacterium longum ERR2221141: Glutamate metabolism
Organism: Bifidobacterium longum ERR2221141
6 reactions and 7 genes.

- D-Glutamate ⇌ L-glutamate in the cytosol. glutamate racemase (EC 5.1.1.3), encoded by ERR2221141.contigs.RAST.CDS.840. MetaNetX MNXR31606.
- ATP + L-glutamate + Ammonium → ADP + L-glutamine + H+ + phosphate in the cytosol. Glutamine Synthetase (EC 6.3.1.2), encoded by ERR2221141.contigs.RAST.CDS.216 or ERR2221141.contigs.RAST.CDS.1945. Rhea 16172; KEGG R00253; MetaNetX MNXR100024.
- L-glutamine + H2O → L-glutamate + Ammonium in the cytosol. glutaminase (EC 1.4.1.13, 1.4.7.1, 3.5.1.2, 3.5.1.38, 4.3.3.6, 6.3.4.2, 6.3.5.2, 6.3.5.4, 6.3.5.5), encoded by ERR2221141.contigs.RAST.CDS.1299. Rhea 15892; KEGG R00256; MetaNetX MNXR100030.
- L-glutamate + H+ → 4-Aminobutanoate + CO2 in the cytosol. Glutamate Decarboxylase (EC 4.1.1.15), no gene assigned. Rhea 17788; KEGG R00261; MetaNetX MNXR95942.
- L-glutamate + H2O + NADP+ ⇌ 2-Oxoglutarate + H+ + NADPH + Ammonium in the cytosol. glutamate dehydrogenase (NADP) (EC 1.4.1.4), encoded by ERR2221141.contigs.RAST.CDS.1373. MetaNetX MNXR82980.
- 2 L-glutamate + NADP+ ⇌ 2-Oxoglutarate + L-glutamine + H+ + NADPH in the cytosol. L-Glutamate:NADP+ oxidoreductase (transaminating) (EC 1.4.1.13), encoded by ERR2221141.contigs.RAST.CDS.1168 and ERR2221141.contigs.RAST.CDS.1167. MetaNetX MNXR31609.